Organism: Homo sapiens

Components:
AGT (Angiotensinogen, UniProt P01019)
CIRSR (Corepressor of RBPJ and splicing regulator, UniProt Q86X95)
IFI27L1 (Interferon alpha-inducible protein 27-like protein 1, UniProt Q96BM0)

hu.MAP: huMAP3_06116.1
Evidence: machine learning method evidence used in automatic assertion (ECO:0008004)

Complex: Predicted complex AGT-CIRSR-IFI27L1
Complex Portal accession: CPX-17760